DTTP biosynthesis in Paramagnetospirillum magnetotacticum MS-1

Class: Pyrimidine metabolism. Proteins placed by automatic annotation (unreviewed entries).

Member: thymidylate synthase (EC 2.1.1.45). Genes: thyA (CCC_03262, A0A0C2YLJ8)
  dUMP + (6R)-5,10-methylene-5,6,7,8-tetrahydrofolate = 7,8-dihydrofolate + dTMP [RHEA:12104]
